NAD(+) biosynthesis in Sediminicola luteus

Class: Cofactor biosynthesis. Proteins placed by automatic annotation (unreviewed entries).

Sub-pathway: quinolinate from L-kynurenine
Step 1 of 3: kynurenine 3-monooxygenase (EC 1.14.13.9). Genes: kmo (B7P33_14690, A0A2A4G460)
  L-kynurenine + NADPH + O2 + H(+) = 3-hydroxy-L-kynurenine + NADP(+) + H2O [RHEA:20545]
Step 2 of 3: kynureninase (EC 3.7.1.3). Genes: kynU (B7P33_14670, A0A2A4G4T6)
  3-hydroxy-L-kynurenine + H2O = 3-hydroxyanthranilate + L-alanine + H(+) [RHEA:25143]
  L-kynurenine + H2O = anthranilate + L-alanine + H(+) [RHEA:16813]
Step 3 of 3: 3-hydroxyanthranilate 3,4-dioxygenase (EC 1.13.11.6). Genes: nbaC (B7P33_16805, A0A2A4G5C0)
  3-hydroxyanthranilate + O2 = (2Z,4Z)-2-amino-3-carboxymuconate 6-semialdehyde [RHEA:17953]

Sub-pathway: nicotinate D-ribonucleotide from quinolinate
Step 1 of 1: nicotinate-nucleotide diphosphorylase (carboxylating) (EC 2.4.2.19). Genes: B7P33_18870 (A0A2A4G358)
  nicotinate beta-D-ribonucleotide + CO2 + diphosphate = quinolinate + 5-phospho-alpha-D-ribose 1-diphosphate + 2 H(+) [RHEA:12733]

Sub-pathway: deamido-NAD(+) from nicotinate D-ribonucleotide
Step 1 of 1: nicotinate-nucleotide adenylyltransferase (EC 2.7.7.18). Genes: nadD (B7P33_12915, A0A2A4G808)
  nicotinate beta-D-ribonucleotide + ATP + H(+) = deamido-NAD(+) + diphosphate [RHEA:22860]

Sub-pathway: NAD(+) from deamido-NAD(+) (ammonia route)
Step 1 of 1: NAD(+) synthase (EC 6.3.1.5). Genes: B7P33_14370 (A0A2A4G351)
  deamido-NAD(+) + NH4(+) + ATP = AMP + diphosphate + NAD(+) + H(+) [RHEA:21188]
